EMBL GEMs Micromonospora rosaria DSM 803: Nucleotide Salvage Pathway
Organism: Micromonospora rosaria DSM 803
105 reactions and 74 genes.
The model file names no subsystems; reactions are grouped by the subsystem or pathway that their identifiers have in BiGG, VMH, KEGG or MetaCyc, so a group may be only a fragment of its pathway.

- AMP + ATP <-> 2 ADP in the cytosol. Adenylate kinase (EC 2.7.4.3), encoded by WP_067359628.1.
- AMP + GTP <-> ADP + GDP in the cytosol. Adentylate kinase (GTP) (EC 2.7.4.4), encoded by WP_067359628.1.
- ATP -> CAMP + Diphosphate in the cytosol. Adenylate cyclase (EC 4.6.1.1), encoded by WP_067362369.1 or WP_067363832.1 or WP_067366158.1.
- CAMP + H2O -> AMP + H+ in the cytosol. 3',5'-cyclic-nucleotide phosphodiesterase (EC 3.1.4.53), encoded by WP_083978215.1 or WP_083978443.1.
- ADPribose + H2O -> AMP + 2 H+ + Alpha-D-Ribose 5-phosphate in the cytosol. ADPribose diphosphatase (EC 3.6.1.13), encoded by WP_067360027.1 or WP_067360538.1 or WP_067367016.1 or WP_067369256.1 or WP_067371381.1 or WP_067372879.1.
- 2 ATP + H+ -> P1,P4-Bis(5'-adenosyl) tetraphosphate + Diphosphate in the cytosol. Ap4A synthetase (EC 2.7.7), encoded by WP_067370789.1.
- P1,P4-Bis(5'-adenosyl) tetraphosphate + H2O -> 2 ADP + 2 H+ in the cytosol. Ap4A hydrolase (EC 3.6.1.41), encoded by WP_067364617.1.
- ATP + H+ + H2O -> ITP + Ammonium in the cytosol. ATP amine hydrolysis (spontaneous) (EC 3.5.4.18), spontaneous (no gene).
- AMP + ITP <-> ADP + IDP in the cytosol. Adentylate kinase (ITP), encoded by WP_067359628.1.
- H2O + ITP -> H+ + IDP + Phosphate in the cytosol. Nucleoside-triphosphatase (ITP) (EC 3.6.1.5), encoded by WP_067366073.1 or WP_083978251.1.
- H2O + ITP -> H+ + IMP + Diphosphate in the cytosol. Nucleoside triphosphate pyrophosphorylase (itp) (EC 3.6.1.8), encoded by WP_067361317.1.
- H2O + IMP -> Inosine + Phosphate in the cytosol. 5'-nucleotidase (IMP) (EC 3.1.3.5), encoded by WP_067362027.1.
- Inosine + Phosphate <-> Hypoxanthine + Alpha-D-Ribose 1-phosphate in the cytosol. Purine-nucleoside phosphorylase (Inosine) (EC 2.4.2.15), encoded by WP_067371108.1.
- H2O + Hypoxanthine + NAD+ -> H+ + NADH + Xanthine in the cytosol. Hypoxanthine dehydrogenase (EC 1.17.1.4), encoded by WP_067369965.1.
- Phosphate + Xanthosine <-> Alpha-D-Ribose 1-phosphate + Xanthine in the cytosol. Purine-nucleoside phosphorylase (Xanthosine) (EC 2.4.2.1), encoded by WP_067371108.1.
- Adenosine + Phosphate <-> Adenine + Alpha-D-Ribose 1-phosphate in the cytosol. Purine-nucleoside phosphorylase (Adenosine) (EC 2.4.2.1), encoded by WP_067371108.1.
- Adenine + 5-Phospho-alpha-D-ribose 1-diphosphate -> AMP + Diphosphate in the cytosol. Adenine phosphoribosyltransferase (EC 2.4.2.8), encoded by WP_067368005.1 or WP_067370883.1.
- Deoxyadenosine + Phosphate <-> 2-Deoxy-D-ribose 1-phosphate + Adenine in the cytosol. Purine-nucleoside phosphorylase (Deoxyadenosine) (EC 2.4.2.1), encoded by WP_067371108.1.
- Deoxyuridine + Phosphate <-> 2-Deoxy-D-ribose 1-phosphate + Uracil in the cytosol. Deoxyuridine phosphorylase (EC 2.4.2.4), encoded by WP_067371108.1.
- Deoxyguanosine + Phosphate <-> 2-Deoxy-D-ribose 1-phosphate + Guanine in the cytosol. Purine-nucleoside phosphorylase (Deoxyguanosine) (EC 2.4.2.4), encoded by WP_067371108.1.
- Deoxyinosine + Phosphate <-> 2-Deoxy-D-ribose 1-phosphate + Hypoxanthine in the cytosol. Purine-nucleoside phosphorylase (Deoxyinosine) (EC 2.4.2.4), encoded by WP_067371108.1.
- Phosphate + Thymidine <-> 2-Deoxy-D-ribose 1-phosphate + Thymine in the cytosol. Thymidine phosphorylase (EC 2.4.2.4), encoded by WP_067368996.1.
- Hypoxanthine + 5-Phospho-alpha-D-ribose 1-diphosphate -> IMP + Diphosphate in the cytosol. Hypoxanthine phosphoribosyltransferase (Hypoxanthine) (EC 2.4.2.8), encoded by WP_067369720.1.
- Guanine + H+ + H2O -> Ammonium + Xanthine in the cytosol. Guanine deaminase (EC 3.5.4.3), encoded by WP_067366724.1.
- H2O + NAD+ + Xanthine -> H+ + NADH + Urate in the cytosol. Xanthine dehydrogenase (EC 1.17.1.4), encoded by WP_067369965.1 or WP_067371473.1.
- 5-Phospho-alpha-D-ribose 1-diphosphate + Xanthine -> Diphosphate + Xanthosine 5'-phosphate in the cytosol. Xanthine phosphoribosyltransferase (EC 2.4.2.8), no gene assigned.
- H2O + Xanthosine 5'-phosphate -> Phosphate + Xanthosine in the cytosol. 5'-nucleotidase (XMP) (EC 3.1.3.5), encoded by WP_067362027.1.
- Guanine + 5-Phospho-alpha-D-ribose 1-diphosphate -> GMP + Diphosphate in the cytosol. Guanine phosphoribosyltransferase (EC 2.4.2.8), encoded by WP_067368005.1 or WP_067369720.1.
- ATP + GMP <-> ADP + GDP in the cytosol. Guanylate kinase (GMP:ATP) (EC 2.7.4.8), encoded by WP_067373938.1.
- GMP + H2O -> Guanosine + Phosphate in the cytosol. 5'-nucleotidase (GMP) (EC 3.1.3.5), encoded by WP_067362027.1.
- Guanosine + Phosphate <-> Guanine + Alpha-D-Ribose 1-phosphate in the cytosol. Purine-nucleoside phosphorylase (Guanosine) (EC 2.4.2.15), encoded by WP_067371108.1.
- 5-Phospho-alpha-D-ribose 1-diphosphate + Uracil -> Diphosphate + UMP in the cytosol. Uracil phosphoribosyltransferase (EC 2.4.2.9), encoded by WP_067366221.1 or WP_067370395.1.
- H2O + UMP -> Phosphate + Uridine in the cytosol. 5'-nucleotidase (UMP) (EC 3.1.3.5), encoded by WP_067362027.1 or WP_067365670.1.
- ATP + Uridine -> ADP + H+ + UMP in the cytosol. Uridine kinase  ATPUridine (EC 2.7.1.48), encoded by WP_067360046.1.
- ATP + UMP <-> ADP + UDP in the cytosol. UMP kinase (EC 2.7.4.4), encoded by WP_067363986.1 or WP_067371373.1 or WP_067374105.1.
- GTP + Uridine -> GDP + H+ + UMP in the cytosol. Uridine kinase (GTP:Uridine) (EC 2.7.1.48), encoded by WP_067360046.1.
- Cytosine + H+ + H2O -> Ammonium + Uracil in the cytosol. Cytosine deaminase (EC 3.5.4.1), encoded by WP_083978920.1.
- ATP + CMP <-> ADP + CDP in the cytosol. Cytidylate kinase (CMP) (EC 2.7.4.25), encoded by WP_067363986.1 or WP_067374105.1.
- ATP + CDP <-> ADP + CTP in the cytosol. Nucleoside-diphosphate kinase (ATP:CDP) (EC 2.7.4.6), encoded by WP_067373566.1.
- CTP + H2O -> CDP + H+ + Phosphate in the cytosol. Nucleoside-triphosphatase (CTP) (EC 3.6.1.5), encoded by WP_067366073.1 or WP_083978251.1.
- CDP + Reduced thioredoxin -> DCDP + H2O + Oxidized thioredoxin in the cytosol. Ribonucleoside-diphosphate reductase (CDP) (EC 1.17.4.1), encoded by WP_067359336.1 or WP_067363428.1 or WP_067366564.1 or WP_067372384.1 or (WP_067373499.1 and WP_067373512.1).
- ATP + DCMP <-> ADP + DCDP in the cytosol. Cytidylate kinase (dCMP) (EC 2.7.4.25), encoded by WP_067363986.1 or WP_067374105.1.
- ATP + DCDP <-> ADP + DCTP in the cytosol. Nucleoside-diphosphate kinase (ATP:dCDP) (EC 2.7.4.6), encoded by WP_067373566.1.
- DCTP + H+ + H2O -> DUTP + Ammonium in the cytosol. DCTP deaminase (EC 3.5.4.13), encoded by WP_067372329.1.
- DUTP + H2O -> DUMP + H+ + Diphosphate in the cytosol. DUTP diphosphatase (EC 3.6.1.23), encoded by WP_067364175.1 or WP_083978308.1 or WP_083978471.1.
- DUMP + H2O -> Deoxyuridine + Phosphate in the cytosol. 5'-nucleotidase (dUMP) (EC 3.1.3.89), encoded by WP_067362027.1 or WP_067365670.1.
- ATP + Deoxyuridine -> ADP + DUMP + H+ in the cytosol. Deoxyuridine kinase (ATP:Deoxyuridine) (EC 2.7.1.21), encoded by WP_067367071.1.
- DUMP + 5,10-Methylenetetrahydrofolate -> 7,8-Dihydrofolate + DTMP in the cytosol. Thymidylate synthase (EC 2.1.1.45), encoded by WP_067365470.1 or WP_067369570.1.
- ATP + DTMP <-> ADP + DTDP in the cytosol. DTMP kinase (EC 2.7.4.9), encoded by WP_067363085.1 or WP_067370496.1 or WP_083978988.1.
- ATP + DTDP <-> ADP + DTTP in the cytosol. Nucleoside-diphosphate kinase (ATP:dTDP) (EC 2.7.4.6), encoded by WP_067373566.1.
- DTTP + H2O -> DTMP + H+ + Diphosphate in the cytosol. Nucleoside triphosphate pyrophosphorylase (dttp) (EC 3.6.1.19), encoded by WP_067364175.1 or WP_083978308.1.
- DTMP + H2O -> Phosphate + Thymidine in the cytosol. 5'-nucleotidase (dTMP) (EC 3.1.3.89), encoded by WP_067362027.1 or WP_067365670.1.
- ATP + Thymidine -> ADP + DTMP + H+ in the cytosol. Thymidine kinase (ATP:thymidine) (EC 2.7.1.21), encoded by WP_067367071.1.
- ATP + DUMP <-> ADP + DUDP in the cytosol. Uridylate kinase (dUMP) (EC 2.7.4.9), encoded by WP_067363085.1.
- ATP + DUDP <-> ADP + DUTP in the cytosol. Nucleoside-diphosphate kinase (ATP:dUDP) (EC 2.7.4.6), encoded by WP_067373566.1.
- DCTP + H2O -> DCMP + H+ + Diphosphate in the cytosol. Nucleoside triphosphate pyrophosphorylase (dctp) (EC 3.6.1.65), encoded by WP_067360027.1 or WP_067364175.1 or WP_083978308.1.
- DCMP + H2O -> Deoxycytidine + Phosphate in the cytosol. 5'-nucleotidase (dCMP) (EC 3.1.3.89), encoded by WP_067362027.1.
- CTP + H2O -> CMP + H+ + Diphosphate in the cytosol. Nucleoside triphosphate pyrophosphorylase (ctp) (EC 3.6.1.8), encoded by WP_067360027.1 or WP_067364175.1.
- 2 GTP -> 2 Diphosphate + Cyclic diguanosine monophosphate in the cytosol. Diguanylate cyclase, encoded by WP_067359777.1 or WP_067362437.1 or WP_067366337.1 or WP_067366576.1 or WP_067369554.1 or WP_067370824.1 or WP_067371460.1 or WP_067372183.1 or WP_083978094.1 or WP_083978095.1 or WP_083978650.1.
- GTP + 2 H2O -> GMP + 2 H+ + 2 Phosphate in the cytosol. GTP diphosphohydrolase (EC 3.6.1.5), encoded by WP_067368006.1.
- GTP + H+ + H2O -> Ammonium + XTP in the cytosol. GTP amine hydrolysis (spontaneous), spontaneous (no gene).
- H2O + XTP -> H+ + Diphosphate + Xanthosine 5'-phosphate in the cytosol. Nucleoside triphosphate pyrophosphorylase (xtp) (EC 3.6.1.66), encoded by WP_067361317.1.
- GTP -> 3',5'-Cyclic GMP + Diphosphate in the cytosol. Guanylate cyclase (EC 4.6.1.2), encoded by WP_067362369.1 or WP_067366158.1.
- 3',5'-Cyclic GMP + H2O -> GMP + H+ in the cytosol. 3',5'-cyclic-nucleotide phosphodiesterase (EC 3.1.4.35), encoded by WP_083978215.1.
- H2O + 5-Phosphoguanylyl(3->5)guanosine -> 2 GMP + H+ in the cytosol. Linear diguanylate phosphodiesterase, no gene assigned.
- ATP + GDP <-> ADP + GTP in the cytosol. Nucleoside-diphosphate kinase (ATP:GDP) (EC 2.7.4.6), encoded by WP_067373566.1.
- ATP + UDP <-> ADP + UTP in the cytosol. Nucleoside-diphosphate kinase (ATP:UDP) (EC 2.7.4.6), encoded by WP_067373566.1.
- H2O + UTP -> H+ + Diphosphate + UMP in the cytosol. Nucleoside triphosphate pyrophosphorylase (utp) (EC 3.6.1.8), encoded by WP_067364175.1.
- ATP + H+ + Nicotinate D-ribonucleotide <-> Deamino-NAD+ + Diphosphate in the cytosol. Nicotinate-nucleotide adenylyltransferase (EC 2.7.7.18), encoded by WP_067359746.1 or WP_067371091.1.
- H2O + Xanthosine 5'-phosphate -> Phosphate + Xanthosine in the periplasm. 5'-nucleotidase (XMP) (EC 3.1.3.5), encoded by WP_083979208.1.
- H2O + IMP -> Inosine + Phosphate in the periplasm. 5'-nucleotidase (IMP) (EC 3.1.3.5), encoded by WP_083979208.1.
- H2O + UMP -> Phosphate + Uridine in the periplasm. 5'-nucleotidase (UMP) (EC 3.1.3.5), encoded by WP_083979208.1.
- DCMP + H2O -> Deoxycytidine + Phosphate in the periplasm. 5'-nucleotidase (dCMP) (EC 3.1.3.89), encoded by WP_083979208.1.
- CMP + H2O -> Cytidine + Phosphate in the cytosol. 5'-nucleotidase (CMP) (EC 3.1.3.91), encoded by WP_067362027.1.
- Cytidine + H+ + H2O -> Ammonium + Uridine in the cytosol. Cytidine deaminase (EC 3.5.4.5), encoded by WP_067368994.1.
- ATP + Cytidine -> ADP + CMP + H+ in the cytosol. ATP:cytidine 5'-phosphotransferase (EC 2.7.1.48), encoded by WP_067360046.1.
- Cytidine + GTP -> CMP + GDP + H+ in the cytosol. Cytidine kinase (GTP) (EC 2.7.1.48), encoded by WP_067360046.1.
- DTMP + H2O -> Phosphate + Thymidine in the periplasm. 5'-nucleotidase (dTMP) (EC 3.1.3.89), encoded by WP_083979208.1.
- DAMP + H2O -> Deoxyadenosine + Phosphate in the periplasm. 5'-nucleotidase (dAMP) (EC 3.1.3.89), encoded by WP_083979208.1.
- AMP + H2O -> Adenosine + Phosphate in the cytosol. 5'-nucleotidase (AMP) (EC 3.1.3.5), encoded by WP_067362027.1.
- Adenosine + H+ + H2O -> Inosine + Ammonium in the cytosol. Adenosine deaminase (EC 3.5.4.4), encoded by WP_067365024.1 or WP_067369005.1.
- Adenosine + ATP -> ADP + AMP + H+ in the cytosol. Adenosine kinase (EC 2.7.1.74), encoded by WP_067359628.1 or WP_067367912.1.
- AMP + H2O -> Adenosine + Phosphate in the periplasm. 5'-nucleotidase (AMP) (EC 3.1.3.5), encoded by WP_083979208.1.
- DGMP + H2O -> Deoxyguanosine + Phosphate in the periplasm. 5'-nucleotidase (dGMP) (EC 3.1.3.89), encoded by WP_083979208.1.
- GMP + H2O -> Guanosine + Phosphate in the periplasm. 5'-nucleotidase (GMP) (EC 3.1.3.5), encoded by WP_083979208.1.
- GTP + H2O -> GDP + H+ + Phosphate in the cytosol. Nucleoside-triphosphatase (GTP) (EC 3.6.5.6), encoded by WP_067366073.1 or WP_083978251.1.
- GTP + H2O -> GMP + H+ + Diphosphate in the cytosol. Nucleoside triphosphate pyrophosphorylase (gtp) (EC 3.6.1.8), encoded by WP_067359931.1 or WP_067364175.1.
- ATP + H2O -> AMP + H+ + Diphosphate in the cytosol. Nucleoside triphosphate pyrophosphorylase (atp) (EC 3.6.1.8), encoded by WP_067364175.1.
- GTP + H2O -> Guanosine + Inorganic triphosphate in the cytosol. Nucleoside triphosphate tripolyhydrolase, encoded by WP_067359758.1.
- ADP + Reduced thioredoxin -> DADP + H2O + Oxidized thioredoxin in the cytosol. Ribonucleoside-diphosphate reductase (ADP) (EC 1.17.4.1), encoded by WP_067359336.1 or WP_067363428.1 or WP_067366564.1 or WP_067372384.1 or (WP_067373499.1 and WP_067373512.1).
- ATP + DAMP <-> ADP + DADP in the cytosol. Deoxyadenylate kinase (EC 2.7.4.3), encoded by WP_067359628.1 or WP_067366549.1.
- ATP + DADP <-> ADP + DATP in the cytosol. Nucleoside-diphosphate kinase (ATP:dADP) (EC 2.7.4.6), encoded by WP_067373566.1.
- DATP + H+ + H2O -> DITP + Ammonium in the cytosol. DATP amine hydrolysis (spontaneous), spontaneous (no gene).
- DITP + H2O -> DIMP + H+ + Diphosphate in the cytosol. Nucleoside triphosphate pyrophosphorylase (ditp) (EC 3.6.1.66), encoded by WP_067361317.1.
- DIMP + H2O -> Deoxyinosine + Phosphate in the cytosol. 5'-nucleotidase (dIMP), encoded by WP_067362027.1.
- DATP + H2O -> DAMP + H+ + Diphosphate in the cytosol. Nucleoside triphosphate pyrophosphorylase (datp) (EC 3.6.1.19), encoded by WP_067364175.1.
- DAMP + H2O -> Deoxyadenosine + Phosphate in the cytosol. 5'-nucleotidase (dAMP) (EC 3.1.3.89), encoded by WP_067362027.1.
- Deoxyadenosine + H+ + H2O -> Deoxyinosine + Ammonium in the cytosol. Deoxyadenosine deaminase (EC 3.5.4.4), encoded by WP_067365024.1.
- GDP + Reduced thioredoxin -> DGDP + H2O + Oxidized thioredoxin in the cytosol. Ribonucleoside-diphosphate reductase (GDP) (EC 1.17.4.1), encoded by WP_067359336.1 or WP_067363428.1 or WP_067366564.1 or WP_067372384.1 or (WP_067373499.1 and WP_067373512.1).
- ATP + DGMP <-> ADP + DGDP in the cytosol. Deoxyguanylate kinase (dGMP:ATP) (EC 2.7.4.8), encoded by WP_067373938.1.
- ATP + DGDP <-> ADP + DGTP in the cytosol. Nucleoside-diphosphate kinase (ATP:dGDP) (EC 2.7.4.6), encoded by WP_067373566.1.
- DGTP + H2O -> DGMP + H+ + Diphosphate in the cytosol. Nucleoside triphosphate pyrophosphorylase (dgtp) (EC 3.6.1.19), encoded by WP_067359931.1 or WP_067364175.1.
- DGMP + H2O -> Deoxyguanosine + Phosphate in the cytosol. 5'-nucleotidase (dGMP) (EC 3.1.3.89), encoded by WP_067362027.1.
- DGTP + H2O -> Deoxyguanosine + Inorganic triphosphate in the cytosol. Nucleoside triphosphate tripolyhydrolase (EC 3.1.5.1), encoded by WP_067359758.1.
- Reduced thioredoxin + UDP -> DUDP + H2O + Oxidized thioredoxin in the cytosol. Ribonucleoside-diphosphate reductase (UDP) (EC 1.17.4.1), encoded by WP_067359336.1 or WP_067363428.1 or WP_067366564.1 or WP_067372384.1 or (WP_067373499.1 and WP_067373512.1).

Genes: WP_067365024.1, WP_067369005.1, WP_067359628.1, WP_067362369.1, WP_067363832.1, WP_067366158.1, WP_067367912.1, WP_067360027.1, WP_067360538.1, WP_067367016.1, WP_067369256.1, WP_067371381.1, WP_067372879.1, WP_067368005.1, WP_067370883.1, WP_067364617.1, WP_067370789.1, WP_083978920.1, WP_067368994.1, WP_067360046.1, WP_067363986.1, WP_067374105.1, WP_067366549.1, WP_067372329.1, WP_067373938.1, WP_067359777.1, WP_067362437.1, WP_067366337.1, WP_067366576.1, WP_067369554.1, WP_067370824.1, WP_067371460.1, WP_067372183.1, WP_083978094.1, WP_083978095.1, WP_083978650.1, WP_067363085.1, WP_067370496.1, WP_083978988.1, WP_067367071.1, WP_067371108.1, WP_067364175.1, WP_083978308.1, WP_083978471.1, WP_067368006.1, WP_067366724.1, WP_067369720.1, WP_067369965.1, WP_067373566.1, WP_067359746.1, WP_067371091.1, WP_067362027.1, WP_067365670.1, WP_083979208.1, WP_067366073.1, WP_083978251.1, WP_067359931.1, WP_067361317.1, WP_067359758.1, WP_083978215.1, WP_083978443.1, WP_067359336.1, WP_067363428.1, WP_067366564.1, WP_067372384.1, WP_067373499.1, WP_067373512.1, WP_067368996.1, WP_067365470.1, WP_067369570.1, WP_067371373.1, WP_067366221.1, WP_067370395.1, WP_067371473.1